Organism: Actibacterium lipolyticum. Proteins placed by automatic annotation (unreviewed entries).

Sub-pathway: 3,4-dihydroxybenzoate from 3-dehydroquinate
Step 2 of 2: 3-dehydroshikimate dehydratase (EC 4.2.1.118). Genes: hpd_1 (COL8621_02220, A0A238KM58)
  3-dehydroshikimate = 3,4-dihydroxybenzoate + H2O [RHEA:24848]

Pathway: 3,4-dihydroxybenzoate biosynthesis (aromatic compound metabolism) in Actibacterium lipolyticum.
